Aminoacyl-tRNA biosynthesis - Halomonas campaniensis
KEGG pathway hcs00970
Organism: Halomonas campaniensis (Prokaryotes > Bacteria > other Gammaproteobacteria > Halomonas)
The steps and any description are KEGG's general ones. This genome's genes are matched to them by orthology.
Class: Genetic Information Processing > Translation

Reactions:
  L-Tyrosine => L-Tyrosyl-tRNA(Tyr). ATP + L-Tyrosine + tRNA(Tyr) <=> AMP + Diphosphate + L-Tyrosyl-tRNA(Tyr) (R02918, EC 6.1.1.1). Catalysed by tyrosyl-tRNA synthetase: FF32_08110.
  L-Alanine => L-Alanyl-tRNA. ATP + L-Alanine + tRNA(Ala) <=> AMP + Diphosphate + L-Alanyl-tRNA (R03038, EC 6.1.1.7). Catalysed by alanyl-tRNA synthetase: FF32_09735.
  L-Arginine => L-Arginyl-tRNA(Arg). ATP + L-Arginine + tRNA(Arg) <=> AMP + Diphosphate + L-Arginyl-tRNA(Arg) (R03646, EC 6.1.1.19). Catalysed by arginyl-tRNA synthetase: argS (FF32_02505).
  L-Asparaginyl-tRNA(Asn) => L-Aspartyl-tRNA(Asn). L-Asparaginyl-tRNA(Asn) + L-Glutamate + Orthophosphate + ADP <=> L-Aspartyl-tRNA(Asn) + L-Glutamine + ATP + H2O (R04212, EC 6.3.5.6). Catalysed by aspartyl-tRNA(Asn)/glutamyl-tRNA(Gln) amidotransferase subunit A: FF32_03710, FF32_17700; aspartyl-tRNA(Asn)/glutamyl-tRNA(Gln) amidotransferase subunit B: gatB (FF32_17705); aspartyl-tRNA(Asn)/glutamyl-tRNA(Gln) amidotransferase subunit C: FF32_17695.
  L-Cysteine => L-Cysteinyl-tRNA(Cys). ATP + L-Cysteine + tRNA(Cys) <=> AMP + Diphosphate + L-Cysteinyl-tRNA(Cys) (R03650, EC 6.1.1.16). Catalysed by cysteinyl-tRNA synthetase: FF32_14580.
  L-Glutamine => Glutaminyl-tRNA. ATP + L-Glutamine + tRNA(Gln) <=> AMP + Diphosphate + Glutaminyl-tRNA (R03652, EC 6.1.1.18). Catalysed by glutaminyl-tRNA synthetase: FF32_14575.
  Glutaminyl-tRNA => L-Glutamyl-tRNA(Gln). Glutaminyl-tRNA + L-Glutamate + Orthophosphate + ADP <=> L-Glutamyl-tRNA(Gln) + L-Glutamine + ATP + H2O (R03905, EC 6.3.5.7). Catalysed by aspartyl-tRNA(Asn)/glutamyl-tRNA(Gln) amidotransferase subunit A: FF32_03710, FF32_17700; aspartyl-tRNA(Asn)/glutamyl-tRNA(Gln) amidotransferase subunit B: gatB; aspartyl-tRNA(Asn)/glutamyl-tRNA(Gln) amidotransferase subunit C: FF32_17695.
  Glycine => Glycyl-tRNA(Gly). ATP + Glycine + tRNA(Gly) <=> AMP + Diphosphate + Glycyl-tRNA(Gly) (R03654, EC 6.1.1.14). Catalysed by glycyl-tRNA synthetase alpha chain: FF32_06300; glycyl-tRNA synthetase beta chain: FF32_06295.
  L-Histidine => L-Histidyl-tRNA(His). ATP + L-Histidine + tRNA(His) <=> AMP + Diphosphate + L-Histidyl-tRNA(His) (R03655, EC 6.1.1.21). Catalysed by histidyl-tRNA synthetase: FF32_09310.
  L-Isoleucine => L-Isoleucyl-tRNA(Ile). ATP + L-Isoleucine + tRNA(Ile) <=> AMP + Diphosphate + L-Isoleucyl-tRNA(Ile) (R03656, EC 6.1.1.5). Catalysed by isoleucyl-tRNA synthetase: FF32_03145.
  L-Leucine => L-Leucyl-tRNA. ATP + L-Leucine + tRNA(Leu) <=> AMP + Diphosphate + L-Leucyl-tRNA (R03657, EC 6.1.1.4). Catalysed by leucyl-tRNA synthetase: leuS (FF32_13795).
  L-Lysine => L-Lysyl-tRNA. ATP + L-Lysine + tRNA(Lys) <=> AMP + Diphosphate + L-Lysyl-tRNA (R03658, EC 6.1.1.6). Catalysed by lysyl-tRNA synthetase, class II: FF32_08605.
  L-Methionine => L-Methionyl-tRNA. ATP + L-Methionine + tRNA(Met) <=> AMP + Diphosphate + L-Methionyl-tRNA (R03659, EC 6.1.1.10). Catalysed by methionyl-tRNA synthetase: metG (FF32_16045).
  L-Methionyl-tRNA + 10-Formyltetrahydrofolate <=> Tetrahydrofolate + N-Formylmethionyl-tRNA (R03940, EC 2.1.2.9). Catalysed by methionyl-tRNA formyltransferase: fmt (FF32_09240).
  L-Phenylalanine => L-Phenylalanyl-tRNA(Phe). ATP + L-Phenylalanine + tRNA(Phe) <=> AMP + Diphosphate + L-Phenylalanyl-tRNA(Phe) (R03660, EC 6.1.1.20). Catalysed by phenylalanyl-tRNA synthetase alpha chain: FF32_14500; phenylalanyl-tRNA synthetase beta chain: FF32_14505.
  L-Proline => L-Prolyl-tRNA(Pro). ATP + L-Proline + tRNA(Pro) <=> AMP + Diphosphate + L-Prolyl-tRNA(Pro) (R03661, EC 6.1.1.15). Catalysed by prolyl-tRNA synthetase: FF32_16645.
  L-Serine => L-Seryl-tRNA(Ser). ATP + L-Serine + tRNA(Ser) <=> AMP + Diphosphate + L-Seryl-tRNA(Ser) (R03662, EC 6.1.1.11). Catalysed by seryl-tRNA synthetase: FF32_12055.
  L-Threonine => L-Threonyl-tRNA(Thr). ATP + L-Threonine + tRNA(Thr) <=> AMP + Diphosphate + L-Threonyl-tRNA(Thr) (R03663, EC 6.1.1.3). Catalysed by threonyl-tRNA synthetase: FF32_14480.
  L-Tryptophan => L-Tryptophanyl-tRNA(Trp). ATP + L-Tryptophan + tRNA(Trp) <=> AMP + Diphosphate + L-Tryptophanyl-tRNA(Trp) (R03664, EC 6.1.1.2). Catalysed by tryptophanyl-tRNA synthetase: FF32_03105.
  L-Valine => L-Valyl-tRNA(Val). ATP + L-Valine + tRNA(Val) <=> AMP + Diphosphate + L-Valyl-tRNA(Val) (R03665, EC 6.1.1.9). Catalysed by valyl-tRNA synthetase: FF32_09005.
  L-Aspartate => L-Aspartyl-tRNA(Asp). tRNA(Asp) + L-Aspartate + ATP <=> L-Aspartyl-tRNA(Asp) + Diphosphate + AMP (R05577, EC 6.1.1.12). Catalysed by aspartyl-tRNA synthetase: FF32_15330.
  L-Glutamate => L-Glutamyl-tRNA(Glu). tRNA(Glu) + L-Glutamate + ATP <=> L-Glutamyl-tRNA(Glu) + Diphosphate + AMP (R05578, EC 6.1.1.17). Catalysed by glutamyl-tRNA synthetase: FF32_11140.
  L-Serine => L-Seryl-tRNA(Sec). ATP + L-Serine + tRNA(Sec) <=> AMP + Diphosphate + L-Seryl-tRNA(Sec) (R08218, EC 6.1.1.11). Catalysed by seryl-tRNA synthetase: FF32_12055.

Other genes on the map:
  FF32_08125: tRNA-Ala [K14218]
  FF32_11145: tRNA-Ala [K14218]
  FF32_12185: tRNA-Ala [K14218]
  FF32_14370: tRNA-Ala [K14218]
  FF32_04950: tRNA-Arg [K14219]
  FF32_09755: tRNA-Arg [K14219]
  FF32_09760: tRNA-Arg [K14219]
  FF32_15430: tRNA-Arg [K14219]
  FF32_18205: tRNA-Arg [K14219]
  FF32_11760: tRNA-Asn [K14220]
  FF32_11765: tRNA-Asn [K14220]
  FF32_11770: tRNA-Asn [K14220]
  FF32_02125: tRNA-Asp [K14221]
  FF32_02135: tRNA-Asp [K14221]
  FF32_02140: tRNA-Asp [K14221]
  FF32_12160: tRNA-Cys [K14222]
  FF32_02905: tRNA-Gln [K14223]
  FF32_11815: tRNA-Gln [K14223]
  FF32_11150: tRNA-Glu [K14224]
  FF32_11540: tRNA-Glu [K14224]
  FF32_11550: tRNA-Glu [K14224]
  FF32_11560: tRNA-Glu [K14224]
  FF32_07100: tRNA-Gly [K14225]
  FF32_11545: tRNA-Gly [K14225]
  FF32_11555: tRNA-Gly [K14225]
  FF32_11565: tRNA-Gly [K14225]
  FF32_12165: tRNA-Gly [K14225]
  FF32_15420: tRNA-His [K14226]
  FF32_15425: tRNA-His [K14226]
  FF32_08120: tRNA-Ile [K14227]
  FF32_14365: tRNA-Ile [K14227]
  FF32_00265: tRNA-Leu [K14228]
  FF32_00270: tRNA-Leu [K14228]
  FF32_00275: tRNA-Leu [K14228]
  FF32_07955: tRNA-Leu [K14228]
  FF32_09395: tRNA-Leu [K14228]
  FF32_12155: tRNA-Leu [K14228]
  FF32_16210: tRNA-Leu [K14228]
  FF32_02430: tRNA-Lys [K14229]
  FF32_02435: tRNA-Lys [K14229]
  FF32_01330: tRNA-Met [K14230]
  FF32_07960: tRNA-Met [K14230]
  FF32_08435: tRNA-Met [K14230]
  FF32_11790: tRNA-Met [K14230]
  FF32_16530: tRNA-Met [K14230]
  FF32_02910: tRNA-Phe [K14231]
  FF32_07645: tRNA-Pro [K14232]
  FF32_15435: tRNA-Pro [K14232]
  FF32_15930: tRNA-Pro [K14232]
  FF32_09750: tRNA-Ser [K14233]
  FF32_11595: tRNA-Ser [K14233]
  FF32_14770: tRNA-Ser [K14233]
  FF32_02900: tRNA-Thr [K14234]
  FF32_07105: tRNA-Thr [K14234]
  FF32_07110: tRNA-Trp [K14235]
  FF32_07095: tRNA-Tyr [K14236]
  FF32_02130: tRNA-Val [K14237]
  FF32_02145: tRNA-Val [K14237]
  FF32_14115: tRNA-Val [K14237]
  FF32_14120: tRNA-Val [K14237]
